One subsystem of Path2Models BMID000000141627, a genome-scale metabolic model of Anopheles gambiae str. PEST: 30 reactions and 24 genes.
The model assigns no subsystems; reactions are grouped by the KEGG pathway of their KEGG reaction, so a group may be only a fragment of its pathway. Arrows are two-way because the pipeline did not curate directions.

- H(+) + (E)-hexadec-2-enoyl-CoA + NADPH <-> NADP(+) + palmitoyl-CoA in the intracellular. hexadecanoyl-CoA:NADP+ trans-2-oxidoreductase (EC 1.3.1.38, 1.3.1.8), encoded by AgaP_AGAP011834 or AgaP_AGAP005662 or AgaP_AGAP007958 or AgaP_AGAP008016 or AgaP_AGAP008769 or AgaP_AGAP011798.
- H(+) + NADPH + trans-tetradec-2-enoyl-CoA <-> myristoyl-CoA(4-) + NADP(+) in the intracellular. trans-Tetradec-2-enoyl-CoA reductase (EC 1.3.1.38, 1.3.1.8), encoded by AgaP_AGAP011834 or AgaP_AGAP005662 or AgaP_AGAP007958 or AgaP_AGAP008016 or AgaP_AGAP008769 or AgaP_AGAP011798.
- H(+) + NADPH + trans-dodec-2-enoyl-CoA(4-) <-> lauroyl-CoA(4-) + NADP(+) in the intracellular. trans-Dodec-2-enoyl-CoA reductase (EC 1.3.1.38, 1.3.1.8), encoded by AgaP_AGAP011834 or AgaP_AGAP005662 or AgaP_AGAP007958 or AgaP_AGAP008016 or AgaP_AGAP011798.
- CoA + 3-oxotetradecanoyl-CoA <-> acetyl-CoA(4-) + lauroyl-CoA(4-) in the intracellular. Lauroyl-CoA:acetyl-CoA C-acyltransferase (EC 2.3.1.155, 2.3.1.16, 2.3.1.9), encoded by AgaP_AGAP006821 or AgaP_AGAP011827.
- CoA + 3-oxopalmitoyl-CoA(4-) <-> acetyl-CoA(4-) + myristoyl-CoA(4-) in the intracellular. myristoyl-CoA:acetylCoA C-myristoyltransferase (EC 2.3.1.155, 2.3.1.16, 2.3.1.9), encoded by AgaP_AGAP006821 or AgaP_AGAP011827.
- CoA + 3-oxolauroyl-CoA <-> acetyl-CoA(4-) + decanoyl-CoA in the intracellular. Decanoyl-CoA:acetyl-CoA C-acyltransferase (EC 2.3.1.155, 2.3.1.16, 2.3.1.9), encoded by AgaP_AGAP006821 or AgaP_AGAP011827.
- CoA + 3-oxodecanoyl-CoA <-> acetyl-CoA(4-) + octanoyl-CoA(4-) in the intracellular. Octanoyl-CoA:acetyl-CoA C-acyltransferase (EC 2.3.1.155, 2.3.1.16, 2.3.1.9), encoded by AgaP_AGAP006821 or AgaP_AGAP011827.
- CoA + 3-oxooctanoyl-CoA <-> acetyl-CoA(4-) + hexanoyl-CoA in the intracellular. Hexanoyl-CoA:acetyl-CoA C-acyltransferase (EC 2.3.1.155, 2.3.1.16, 2.3.1.9), encoded by AgaP_AGAP006821 or AgaP_AGAP011827.
- CoA + 3-oxohexanoyl-CoA <-> acetyl-CoA(4-) + butanoyl-CoA in the intracellular. butanoyl-CoA:acetyl-CoA C-butanoyltransferase (EC 2.3.1.155, 2.3.1.16, 2.3.1.9), encoded by AgaP_AGAP006821 or AgaP_AGAP011827 or AgaP_AGAP001318 or AgaP_AGAP011329.
- CoA + 3-oxo-fatty acyl-CoA <-> acetyl-CoA(4-) + acyl-CoA in the intracellular. Acyl-CoA:acetyl-CoA C-acyltransferase (EC 2.3.1.16), encoded by AgaP_AGAP006821 or AgaP_AGAP011827.
- H(+) + trans-2,3-didehydroacyl-CoA + NADPH <-> acyl-CoA + NADP(+) in the intracellular. acyl-CoA:NADP+ 2-oxidoreductase (EC 1.3.1.37, 1.3.1.38, 1.3.1.8, 1.3.1.93), encoded by AgaP_AGAP010714 or AgaP_AGAP011834.
- CoA + CO(2) + 3-oxo-fatty acyl-CoA <-> malonyl-CoA(5-) + acyl-CoA in the intracellular. acyl-CoA:malonyl-CoA C-acyltransferase (decarboxylating) (EC 2.3.1.199), encoded by AgaP_AGAP010695.
- H(+) + trans-dec-2-enoyl-CoA + NADPH <-> decanoyl-CoA + NADP(+) in the intracellular. trans-Dec-2-enoyl-CoA reductase (EC 1.3.1.38, 1.3.1.8), encoded by AgaP_AGAP011834 or AgaP_AGAP005662 or AgaP_AGAP007958 or AgaP_AGAP008016 or AgaP_AGAP011798.
- H(+) + NADPH + trans-oct-2-enoyl-CoA <-> octanoyl-CoA(4-) + NADP(+) in the intracellular. trans-Oct-2-enoyl-CoA reductase (EC 1.3.1.38, 1.3.1.8), encoded by AgaP_AGAP011834 or AgaP_AGAP005662 or AgaP_AGAP007958 or AgaP_AGAP008016 or AgaP_AGAP011798.
- H(+) + NADPH + trans-hex-2-enoyl-CoA <-> NADP(+) + hexanoyl-CoA in the intracellular. trans-Hex-2-enoyl-CoA reductase (EC 1.3.1.38, 1.3.1.8), encoded by AgaP_AGAP011834 or AgaP_AGAP001951 or AgaP_AGAP005662 or AgaP_AGAP007958 or AgaP_AGAP008016 or AgaP_AGAP008602 or AgaP_AGAP009783 or AgaP_AGAP011798.
- H2O + palmitoyl-CoA <-> H(+) + palmitate + CoA in the intracellular. Palmitoyl-CoA hydrolase (EC 3.1.2.2, 3.1.2.22), encoded by AgaP_AGAP001058 or AgaP_AGAP009695 or AgaP_AGAP003623 or AgaP_AGAP008596 or AgaP_AGAP011603.
- H2O + (E)-hexadec-2-enoyl-CoA <-> (S)-3-hydroxypalmitoyl-CoA in the intracellular. (S)-3-Hydroxyhexadecanoyl-CoA hydro-lyase (EC 4.2.1.17, 4.2.1.74), encoded by AgaP_AGAP007784 or AgaP_AGAP011833.
- H(+) + NADH(2-) + 3-oxopalmitoyl-CoA(4-) <-> NAD(+) + (S)-3-hydroxypalmitoyl-CoA in the intracellular. (S)-3-Hydroxyhexadecanoyl-CoA:NAD+ oxidoreductase (EC 1.1.1.211, 1.1.1.35), encoded by AgaP_AGAP007784.
- H(+) + NADH(2-) + 3-oxotetradecanoyl-CoA <-> (S)-3-hydroxytetradecanoyl-CoA + NAD(+) in the intracellular. (S)-3-Hydroxytetradecanoyl-CoA:NAD+ oxidoreductase (EC 1.1.1.211, 1.1.1.35), encoded by AgaP_AGAP007784.
- H2O + trans-tetradec-2-enoyl-CoA <-> (S)-3-hydroxytetradecanoyl-CoA in the intracellular. (S)-3-Hydroxytetradecanoyl-CoA hydro-lyase (EC 4.2.1.17, 4.2.1.74), encoded by AgaP_AGAP007784 or AgaP_AGAP011833.
- H(+) + NADH(2-) + 3-oxolauroyl-CoA <-> (S)-3-hydroxylauroyl-CoA + NAD(+) in the intracellular. (S)-3-hydroxydodecanoyl-CoA:NAD+ oxidoreductase (EC 1.1.1.211, 1.1.1.35), encoded by AgaP_AGAP007784.
- H2O + trans-dodec-2-enoyl-CoA(4-) <-> (S)-3-hydroxylauroyl-CoA in the intracellular. (S)-3-Hydroxydodecanoyl-CoA hydro-lyase (EC 4.2.1.17, 4.2.1.74), encoded by AgaP_AGAP007784 or AgaP_AGAP011833.
- H(+) + NADH(2-) + 3-oxodecanoyl-CoA <-> (S)-3-hydroxydecanoyl-CoA + NAD(+) in the intracellular. (S)-hydroxydecanoyl-CoA:NAD+ oxidoreductase (EC 1.1.1.211, 1.1.1.35), encoded by AgaP_AGAP007784.
- H2O + trans-dec-2-enoyl-CoA <-> (S)-3-hydroxydecanoyl-CoA in the intracellular. (S)-Hydroxydecanoyl-CoA hydro-lyase (EC 4.2.1.17, 4.2.1.74), encoded by AgaP_AGAP007784 or AgaP_AGAP011833.
- H(+) + NADH(2-) + 3-oxooctanoyl-CoA <-> (S)-3-hydroxyoctanoyl-CoA + NAD(+) in the intracellular. (S)-hydroxyoctanoyl-CoA:NAD+ oxidoreductase (EC 1.1.1.211, 1.1.1.35), encoded by AgaP_AGAP007784.
- H2O + trans-oct-2-enoyl-CoA <-> (S)-3-hydroxyoctanoyl-CoA in the intracellular. (S)-Hydroxyoctanoyl-CoA hydro-lyase (EC 4.2.1.17, 4.2.1.74), encoded by AgaP_AGAP007784 or AgaP_AGAP011833.
- H(+) + NADH(2-) + 3-oxohexanoyl-CoA <-> (S)-3-hydroxyhexanoyl-CoA + NAD(+) in the intracellular. (S)-hydroxyhexanoyl-CoA:NAD+ oxidoreductase (EC 1.1.1.211, 1.1.1.35), encoded by AgaP_AGAP007784.
- H2O + trans-hex-2-enoyl-CoA <-> (S)-3-hydroxyhexanoyl-CoA in the intracellular. (S)-Hydroxyhexanoyl-CoA hydro-lyase (EC 4.2.1.-, 4.2.1.17, 4.2.1.74), encoded by AgaP_AGAP007784 or AgaP_AGAP011833.
- H(+) + NADH(2-) + 3-oxo-fatty acyl-CoA <-> NAD(+) + (S)-3-hydroxyacyl-CoA in the intracellular. (3S)-3-Hydroxyacyl-CoA:NAD+ oxidoreductase (EC 1.1.1.211, 1.1.1.35), encoded by AgaP_AGAP007784.
- H2O + trans-2,3-didehydroacyl-CoA <-> (S)-3-hydroxyacyl-CoA in the intracellular. (3S)-3-Hydroxyacyl-CoA hydro-lyase (EC 4.2.1.134, 4.2.1.17, 4.2.1.74), encoded by AgaP_AGAP003814 or AgaP_AGAP003815 or AgaP_AGAP007784 or AgaP_AGAP011833.

Genes: AgaP_AGAP001058, AgaP_AGAP009695, AgaP_AGAP003623, AgaP_AGAP008596, AgaP_AGAP011603, AgaP_AGAP011834, AgaP_AGAP005662, AgaP_AGAP007958, AgaP_AGAP008016, AgaP_AGAP008769, AgaP_AGAP011798, AgaP_AGAP007784, AgaP_AGAP011833, AgaP_AGAP006821, AgaP_AGAP011827, AgaP_AGAP001951, AgaP_AGAP008602, AgaP_AGAP009783, AgaP_AGAP001318, AgaP_AGAP011329, AgaP_AGAP010714, AgaP_AGAP003814, AgaP_AGAP003815, AgaP_AGAP010695

Subsystem: Fatty acid elongation